Serine biosynthesis in Conexivisphaera calida NAS-02

Genome GCF_013340765.1 (Nitrososphaerota); 3 of 4 orthologous groups present.

- SerA, Phosphoglycerate dehydrogenase (COG0111; EC 1.1.1.95): NAS2_RS01440 (WP_232085557.1, 311 aa)
- SerB, Phosphoserine phosphatase (COG0560; EC 3.1.3.3): NAS2_RS06230 (WP_269473721.1, 211 aa)
- GlyA, Glycine/serine hydroxymethyltransferase (COG0112; EC 2.1.2.1): NAS2_RS08210 (WP_269473740.1, 400 aa), NAS2_RS08380 (WP_232085517.1, 57 aa)
Not found in this genome: SerC (COG1932)
